A KEGG organism pathway
Organism: Corynebacterium pelargi (Prokaryotes > Bacteria > Actinomycetota > Corynebacterium)
The steps and any description are KEGG's general ones. This genome's genes are matched to them by orthology.

[Reaction sequence 1]
Step 1: Decaprenol phosphate + UDP-N-acetyl-D-glucosamine => GlcNAc-pyrophosphoryldecaprenol. UDP-N-acetyl-D-glucosamine + Decaprenol phosphate <=> UMP + GlcNAc-pyrophosphoryldecaprenol (R12075, EC 2.7.8.35). Catalysed by UDP-GlcNAc:undecaprenyl-phosphate/decaprenyl-phosphate GlcNAc-1-phosphate transferase: wecA (CPELA_06595).
Step 2: GlcNAc-pyrophosphoryldecaprenol + dTDP-L-rhamnose => Rhamnosyl-N-acetyl-glucosaminyl-decaprenyl diphosphate. dTDP-L-rhamnose + GlcNAc-pyrophosphoryldecaprenol <=> dTDP + Rhamnosyl-N-acetyl-glucosaminyl-decaprenyl diphosphate (R12077, EC 2.4.1.289). Catalysed by N-acetylglucosaminyl-diphospho-decaprenol L-rhamnosyltransferase: wbbL (CPELA_08425).
Step 3: Rhamnosyl-N-acetyl-glucosaminyl-decaprenyl diphosphate + UDP-alpha-D-galactofuranose => Glycolipid 3. UDP-alpha-D-galactofuranose + Rhamnosyl-N-acetyl-glucosaminyl-decaprenyl diphosphate <=> UDP + Glycolipid 3 (R12078, EC 2.4.1.287). Catalysed by rhamnopyranosyl-N-acetylglucosaminyl-diphospho-decaprenol beta-1,3/1,4-galactofuranosyltransferase: glfT2 (CPELA_10670).
Step 4: Glycolipid 3 => Glycolipid 4. UDP-alpha-D-galactofuranose + Glycolipid 3 <=> UDP + Glycolipid 4 (R12079, EC 2.4.1.287). Catalysed by rhamnopyranosyl-N-acetylglucosaminyl-diphospho-decaprenol beta-1,3/1,4-galactofuranosyltransferase: glfT2.
Step 5: Glycolipid 4 => Glycolipid 5. UDP-alpha-D-galactofuranose + Glycolipid 4 <=> UDP + Glycolipid 5 (R12080, EC 2.4.1.288). Catalysed by galactofuranosylgalactofuranosylrhamnosyl-N-acetylglucosaminyl-diphospho-decaprenol beta-1,5/1,6-galactofuranosyltransferase: glfT1 (CPELA_00910).

[Further reactions]
  AGP + Trehalose monomycolate => mAGP. Trehalose monomycolate + AGP <=> alpha,alpha-Trehalose + mAGP (R13278, EC 2.3.1.-). Catalysed by diacylglycerol O-acyltransferase / trehalose O-mycolyltransferase / mycolyltransferase Ag85: fbpC1 (CPELA_00925).

[Other genes on the map]
  aftA (CPELA_00620): Arabinofuranosyltransferase AftA [K13686; EC 2.4.2.46]
  CPELA_04850: Alpha-(1->3)-arabinofuranosyltransferase [K16647; EC 2.4.2.47]
  aftD (CPELA_01065): Alpha-(1->3)-arabinofuranosyltransferase [K16648; EC 2.4.2.-]
  lytR (CPELA_08430): Transcriptional regulator LytR [K27775]

This pathway is Arabinogalactan biosynthesis - Mycobacterium - Corynebacterium pelargi.
KEGG pathway cpeg00572
Class: Metabolism > Glycan biosynthesis and metabolism

[Modules complete in this genome]
  Galactofuranan biosynthesis, decaprenyl phosphate + UDP-GlcNAc (+ dTDP-Rha/UDP-Galf) => GL-5 (M00888)
